One subsystem of EMBL GEMs Thermogemmatispora onikobensis NBRC 111776, a genome-scale metabolic model of Thermogemmatispora onikobensis NBRC 111776: 16 reactions and 12 genes.
The model file names no subsystems; reactions are grouped by the subsystem or pathway that their identifiers have in BiGG, VMH, KEGG or MetaCyc, so a group may be only a fragment of its pathway.

- Allantoate + H2O ⇌ (-)-Ureidoglycolate + Urea in the cytosol. Allantoate amidinohydrolase  reversible (EC 3.5.3.4), no gene assigned.
- ATP + Alpha-D-Ribose 5-phosphate ⇌ AMP + H+ + 5-Phospho-alpha-D-ribose 1-diphosphate in the cytosol. Phosphoribosylpyrophosphate synthetase (EC 2.7.6.1), encoded by WP_052891078.1 or WP_069805629.1.
- ATP + 5-Phospho-alpha-D-ribose 1-diphosphate → Diphosphate + 1-(5-Phosphoribosyl)-ATP in the cytosol. ATP phosphoribosyltransferase (EC 2.4.2.17), encoded by WP_069801215.1.
- H2O + 1-(5-Phosphoribosyl)-ATP → H+ + Diphosphate + 1-(5-Phosphoribosyl)-AMP in the cytosol. Phosphoribosyl-ATP pyrophosphatase (EC 3.6.1.31), encoded by WP_084657774.1.
- H2O + 1-(5-Phosphoribosyl)-AMP → 1-(5-Phosphoribosyl)-5-[(5-phosphoribosylamino)methylideneamino]imidazole-4-carboxamide in the cytosol. Phosphoribosyl-AMP cyclohydrolase (EC 3.5.4.19), encoded by WP_084657774.1.
- 1-(5-Phosphoribosyl)-5-[(5-phosphoribosylamino)methylideneamino]imidazole-4-carboxamide ⇌ 5-[(5-phospho-1-deoxyribulos-1-ylamino)methylideneamino]-1-(5-phosphoribosyl)imidazole-4-carboxamide in the cytosol. 1-(5-phosphoribosyl)-5-[(5-phosphoribosylamino)methylideneamino)imidazole-4-carboxamide isomerase (EC 5.3.1.16), encoded by WP_069801213.1.
- L-Glutamine + 5-[(5-phospho-1-deoxyribulos-1-ylamino)methylideneamino]-1-(5-phosphoribosyl)imidazole-4-carboxamide → 5-Amino-1-(5-Phospho-D-ribosyl)imidazole-4-carboxamide + D-erythro-1-(Imidazol-4-yl)glycerol 3-phosphate + L-Glutamate + H+ in the cytosol. Imidazole-glycerol-3-phosphate synthase (EC 4.1.3.-), encoded by WP_069801212.1 or WP_069801214.1 or (WP_069801212.1 and WP_069801214.1).
- D-erythro-1-(Imidazol-4-yl)glycerol 3-phosphate → H2O + 3-(Imidazol-4-yl)-2-oxopropyl phosphate in the cytosol. Imidazoleglycerol-phosphate dehydratase (EC 4.2.1.19), no gene assigned.
- L-Glutamate + 3-(Imidazol-4-yl)-2-oxopropyl phosphate → 2-Oxoglutarate + L-Histidinol phosphate in the cytosol. Histidinol-phosphate transaminase (EC 2.6.1.9), no gene assigned.
- H2O + L-Histidinol phosphate → L-Histidinol + Phosphate in the cytosol. Histidinol-phosphatase (EC 3.1.3.15), no gene assigned.
- H2O + L-Histidinol + 2 NAD+ → 3 H+ + L-Histidine + 2 NADH in the cytosol. Histidinol dehydrogenase (EC 1.1.1.23), encoded by WP_069803823.1.
- L-Histidine → Ammonium + Urocanate in the cytosol. Histidase r (EC 4.3.1.3), encoded by WP_069805822.1.
- H2O + Urocanate → 4-Imidazolone-5-propanoate in the cytosol. Urocanase (EC 4.2.1.49), encoded by WP_069802091.1.
- H2O + 4-Imidazolone-5-propanoate → H+ + N-Formimidoyl-L-glutamate in the cytosol. Imidazolonepropionase (EC 3.5.2.7), encoded by WP_069805818.1.
- 2 H+ + H2O + N-Formimidoyl-L-glutamate → Ammonia + N-Formyl-L-glutamate in the cytosol. FORGLUIH (EC 3.5.3.13), encoded by WP_084657852.1.
- H2O + N-Formyl-L-glutamate → Formate + L-Glutamate + 2 H+ in the cytosol. N-Formyl-L-glutamate amidohydrolase (EC 3.5.1.68), no gene assigned.

Genes: WP_069801215.1, WP_084657852.1, WP_069805822.1, WP_069803823.1, WP_069801212.1, WP_069801214.1, WP_069805818.1, WP_084657774.1, WP_069801213.1, WP_052891078.1, WP_069805629.1, WP_069802091.1

Subsystem: Histidine metabolism